MapMan bin: Protein homeostasis > ubiquitin-proteasome system > ubiquitin-fold protein conjugation > Cullin-based ubiquitylation complexes > CUL4-DDB1 E3 ubiquitin ligase complexes > COP10-DET1 module > regulator component DET1
Species: Salvia bowleyana
Database: MapMan bin assignment (PLAZA 5.0)
Identifier: 19.2.2.8.3.3.2
Parent bin: Protein homeostasis > ubiquitin-proteasome system > ubiquitin-fold protein conjugation > Cullin-based ubiquitylation complexes > CUL4-DDB1 E3 ubiquitin ligase complexes > COP10-DET1 module

Genes assigned to this bin (2):
- SalBow3G0737
- SalBow5G2916
